O-Antigen repeat unit biosynthesis - Gloeobacter morelensis
KEGG pathway gml00542
Organism: Gloeobacter morelensis (Prokaryotes > Bacteria > Cyanobacteriota > Gloeobacter)
The steps and any description are KEGG's general ones. This genome's genes are matched to them by orthology.
Class: Metabolism > Glycan biosynthesis and metabolism

O-antigen is a repetitive glycan polymer synthesized as the most variable part in the lipopolysaccharide (LPS) biosynthesis (map00541). Structural diversity of O-antigen repeat units results from genetic diversity as summarized here for completely sequenced Escherichia coli genomes, many of which are for pathogenic strains.

Genes:
- ISF26_22415: undecaprenyl/decaprenyl-phosphate alpha-N-acetylglucosaminyl 1-phosphate transferase [K02851; EC 2.7.8.33, 2.7.8.35]
